A KEGG organism pathway
Organism: Mesotoga infera (Prokaryotes > Bacteria > Thermotogota > Mesotoga)
Projected from a reference pathway through KEGG orthologs, so not all of it need apply to this organism.

[Interactions and regulation (reference wiring, genes placed by orthology)]
  Key: -> activation, -| inhibition, => induced expression, =| repressed expression, --- binding, -+- dissociation, ..> indirect effect, -/- lost interaction, ... state change.
  Orthophosphate is linked to the complex of pstB + MESINF_1577 [pstA] + MESINF_1576 [pstC] + MESINF_1575 [pstS] (relation type not given)
  Sodium cation is linked to the complex of natA + MESINF_0584 [natB] (relation type not given)
  Spermidine/Putrescine is linked to the complex of potG + potB + potC + MESINF_1550 [potD] (relation type not given)
  Thiamine is linked to the complex of MESINF_2422 [thiP] + MESINF_2421 [thiB] (relation type not given)
  Fe3+ is linked to the complex of fbpC/malK + afuB group (afuB, MESINF_0986 [afuB], MESINF_1414 [afuB], MESINF_2816 [afuB]) + MESINF_0984 [afuA] group (MESINF_0984 [afuA], MESINF_1413 [afuA], MESINF_1421 [afuA], MESINF_2817 [afuA]) (relation type not given)
  Lipoprotein is linked to the complex of lolD + MESINF_0741 [lolC_E_F] (relation type not given)
  Lipopolysaccharide is linked to lptB (relation type not given)
  Ciprofloxacin/Norfloxacin/Moxifloxacin is linked to the complex of MESINF_0854 [fluoroquinolone transport system ATP-binding protein] + MESINF_0853 [fluoroquinolone transport system permease protein] + MESINF_0852 [fluoroquinolone transport system permease protein] (relation type not given)
  Maltose/Maltodextrin is linked to the complex of ycjV/MESINF_2765 [msmX] + MESINF_1952 [malG] + MESINF_1951 [malF] + MESINF_1950 [malE] (relation type not given)
  Betaine/Choline/L-Proline is linked to the complex of opuCA + yehW group (yehW, yehY, opuCB, MESINF_1383 [opuBD]) + yehZ/MESINF_1384 [opuC] (relation type not given)
  Galactose oligosaccharide/Cyclomaltodextrin/Maltodextrin is linked to the complex of ycjV/MESINF_2765 [msmX] + malG/MESINF_1007 [ganQ] + MESINF_0817 [ganP] + MESINF_0816 [cycB]/MESINF_1006 [cycB] (relation type not given)
  L-Valine/L-Leucine/L-Isoleucine is linked to the complex of livF + livG/MESINF_2503 [livG] + MESINF_0155 [livM] group (MESINF_0155 [livM], MESINF_1528 [livM], MESINF_2030 [livM], MESINF_2504 [livM]) + livH/MESINF_1527 [livH]/MESINF_2505 [livH] + MESINF_0153 [livK] group (MESINF_0153 [livK], MESINF_1526 [livK], MESINF_2028 [livK], MESINF_2506 [livK]) (relation type not given)
  Melibiose/Raffinose/Isomaltotriose is linked to the complex of ycjV/MESINF_2765 [msmX] + MESINF_0893 [msmG] + MESINF_0894 [msmF] + MESINF_0895 [msmE] (relation type not given)
  Mannitol/D-Sorbitol is linked to ycjV/MESINF_2765 [msmX] (relation type not given)
  D-Methionine is linked to the complex of metN + metI + metQ (relation type not given)
  Sucrose/Maltose/alpha,alpha-Trehalose is linked to ycjV/MESINF_2765 [msmX] (relation type not given)
  Oligopeptide is linked to the complex of oppF + oppD + oppC + dppB + oppA (relation type not given)
  alpha,alpha-Trehalose/Maltose is linked to the complex of sugB + MESINF_2199 [thuF] + MESINF_2197 [thuE] (relation type not given)
  Cellobiose is linked to ycjV/MESINF_2765 [msmX] (relation type not given)
  alpha-1,5-L-Arabinobiose/alpha-1,5-L-Arabinotriose/alpha-1,5-L-Arabinotetraose is linked to ycjV/MESINF_2765 [msmX] (relation type not given)
  Chitobiose is linked to ycjV/MESINF_2765 [msmX] (relation type not given)
  D-Glucose/D-Mannose is linked to the complex of ycjV/MESINF_2765 [msmX] + MESINF_1696 [gtsC] + MESINF_1695 [gtsB] + MESINF_1694 [gtsA] (relation type not given)
  Adenosine/Inosine/Uridine is linked to the complex of MESINF_0795 [bmpA]/MESINF_1741 [bmpA]/MESINF_2367 [bmpA] + yufQ/MESINF_2370 [nupC] + yufO + MESINF_1743 [nupB]/MESINF_2369 [nupB] (relation type not given)
  Zinc cation is linked to the complex of MESINF_1012 [znuC] + MESINF_1013 [znuB] + MESINF_1011 [znuA] (relation type not given)
  AI-2/D-Ribose/D-Xylose is linked to the complex of alsA group (alsA, MglA, rbsA, MESINF_0849 [rbsA]) + rbsC group (rbsC, MESINF_1106 [rbsC], MESINF_1107 [rbsC], MESINF_1378 [rbsC], MESINF_1400 [rbsC]) + rbsB group (rbsB, MESINF_0135 [rbsB], MESINF_0847 [rbsB], MESINF_1109 [rbsB], MESINF_1379 [rbsB], MESINF_1399 [rbsB]) (relation type not given)
  Biotin is linked to the complex of MESINF_0397 [ecfT] + MESINF_2597 [ecfA1] + MESINF_2598 [ecfA2] (relation type not given)
  Riboflavin is linked to the complex of MESINF_2440 [rfuA] + MESINF_0288 [rfuC] + MESINF_0289 [rfuB] + MESINF_0287 [rfuD] (relation type not given)
  sn-Glycerol 3-phosphate is linked to the complex of ugpE/MESINF_0537 [ugpE] + ugpA/MESINF_0536 [ugpA] + MESINF_0214 [ugpB] group (MESINF_0214 [ugpB], MESINF_0276 [ugpB], MESINF_0504 [ugpB], MESINF_0535 [ugpB], MESINF_2563 [ugpB]) (relation type not given)

[Genes]
  MESINF_0984: Iron ABC superfamily ATP binding cassette transporter substrate-binding protein [K02012]
  MESINF_1413: ABC-type Fe3+ transport system, periplasmic component [K02012]
  MESINF_1421: ABC-type Fe3+ transport system, periplasmic component (FbpA/afuA) [K02012]
  MESINF_2817: Extracellular solute-binding protein family 1 [K02012]
  MESINF_0986: ABC superfamily ATP binding cassette transporter permease [K02011]
  MESINF_1414: ABC-type Fe3+ transport system, permease component [K02011]
  afuB (MESINF_1420): AfuB [K02011]
  MESINF_2816: Binding-protein-dependent transport systems inner membrane component [K02011]
  fbpC (MESINF_1415): ferric transporter subunit; ATP-binding component of ABC transporter; CP4-6 prophage [K02010; EC 7.2.2.7]
  malK (MESINF_1419): fused maltose transport subunit, ATP-binding component of ABC superfamily; regulatory protein [K02010; EC 7.2.2.7]
  fbpC (MESINF_2815): Fe(3+) ions import ATP-binding protein FbpC 1 [K02010; EC 7.2.2.7]
  MESINF_2421: ABC transporter periplasmic binding protein, thiB subfamily [K02064]
  MESINF_2422: ABC-type Fe3+ transport system, permease component [K02063]
  MESINF_1550: Spermidine/putrescine-binding periplasmic protein [K11069]
  potC (MESINF_1551): polyamine transporter subunit; membrane component of ABC superfamily [K11070]
  potB (MESINF_1552): polyamine transporter subunit; membrane component of ABC superfamily [K11071]
  potG (MESINF_1553): putrescine transporter subunit: ATP-binding component of ABC superfamily [K11072; EC 7.6.2.11]
  yehZ (MESINF_0703): putative transporter subunit: periplasmic-binding component of ABC superfamily [K05845]
  MESINF_1384: Substrate-binding region of ABC-type glycine betaine transport system [K05845]
  yehW (MESINF_0700): putative transporter subunit: permease component of ABC superfamily transporter [K05846]
  yehY (MESINF_0702): putative transporter subunit: permease component of ABC superfamily [K05846]
  opuCB (MESINF_1381): Carnitine transport permease protein OpuCB [K05846]
  MESINF_1383: Binding-protein-dependent transport systems inner membrane component [K05846]
  opuCA (MESINF_0701): Carnitine transport ATP-binding protein OpuCA [K05847; EC 7.6.2.9]
  opuCA (MESINF_1382): Glycine betaine/carnitine/choline transport ATP-binding protein OpuCA [K05847; EC 7.6.2.9]
  MESINF_1950: Extracellular solute-binding protein family 1 [K10108]
  MESINF_1951: Permease component of ABC-type sugar transporter [K10109]
  MESINF_1952: ABC-type maltose transport systems, permease component [K10110]
  ycjV (MESINF_2327): putative sugar transporter subunit: ATP-binding component of ABC superfamily transporter [K10112; EC 7.5.2.-]
  MESINF_2765: ABC transporter related protein [K10112; EC 7.5.2.-]
  MESINF_0816: Maltose ABC transporter, periplasmic maltose-binding protein [K15770]
  MESINF_1006: membrane protein of unknown function [K15770]
  MESINF_0817: putative Maltose transport system permease protein MalF [K15771]
  malG (MESINF_0818): Maltose transport system permease protein MalG [K15772]
  MESINF_1007: putative Maltodextrin transport system permease protein MdxG [K15772]
  MESINF_0895: ABC-type sugar transport system, periplasmic component [K10117]
  MESINF_0894: Binding-protein-dependent transport systems inner membrane component [K10118]
  MESINF_0893: ABC-type sugar transport system, permease component [K10119]
  MESINF_2197: putative ABC transporter-binding protein DR_1438 [K10236]
  MESINF_2199: Permease component of ABC-type sugar transporter [K10237]
  sugB (MESINF_2198): Trehalose transport system permease protein SugB [K10238]
  MESINF_0795: Purine-binding protein BAB2_0673 [K07335]
  MESINF_1741: Basic membrane lipoprotein [K07335]
  MESINF_2367: Purine-binding protein BAB2_0673 [K07335]
  MESINF_1743: Inner-membrane translocator [K23535]
  MESINF_2369: Inner-membrane translocator [K23535]
  yufQ (MESINF_1744): Uncharacterized ABC transporter permease protein YufQ [K23536]
  MESINF_2370: Inner-membrane translocator [K23536]
  yufO (MESINF_1742): Uncharacterized ABC transporter ATP-binding protein YufO [K23537]
  yufO (MESINF_2368): Uncharacterized ABC transporter ATP-binding protein YufO [K23537]
  MESINF_1694: conserved exported protein of unknown function [K17315]
  MESINF_1695: conserved membrane protein of unknown function [K17316]
  MESINF_1696: conserved membrane protein of unknown function [K17317]
  MESINF_0135: ABC-type sugar transport system, periplasmic component [K10439]
  MESINF_0847: ABC-type sugar transport system, periplasmic component [K10439]
  MESINF_1109: putative Periplasmic binding protein/LacI transcriptional regulator [K10439]
  MESINF_1379: putative Sugar ABC transporter periplasmatic substrate-binding protein [K10439]
  MESINF_1399: putative ABC-type sugar transport system periplasmic component-like protein [K10439]
  rbsB (MESINF_1654): D-ribose-binding protein [K10439]
  rbsC (MESINF_0133): Ribose transport system permease protein RbsC [K10440]
  rbsC (MESINF_0848): D-ribose transporter subunit; membrane component of ABC superfamily [K10440]
  MESINF_1106: putative Ribose transport system permease protein RbsC [K10440]
  MESINF_1107: conserved membrane protein of unknown function [K10440]
  MESINF_1378: Inner-membrane translocator [K10440]
  MESINF_1400: ATPase [K10440]
  rbsC (MESINF_1653): D-ribose transporter subunit; membrane component of ABC superfamily [K10440]
  alsA (MESINF_0134): fused D-allose transporter subunits of ABC superfamily: ATP-binding components [K10441; EC 7.5.2.7]
  MESINF_0849: putative ribose/galactose/methyl galactoside import ATP-binding protein [K10441; EC 7.5.2.7]
  MglA (MESINF_1025): ABC-type sugar transport system, ATPase component [K10441; EC 7.5.2.7]
  rbsA (MESINF_1108): Ribose import ATP-binding protein RbsA 1 [K10441; EC 7.5.2.7]
  rbsA (MESINF_1377): Ribose import ATP-binding protein RbsA 3 [K10441; EC 7.5.2.7]
  rbsA (MESINF_1652): Ribose import ATP-binding protein RbsA [K10441; EC 7.5.2.7]
  rbsD (MESINF_1649): D-ribose pyranase [K06726; EC 5.4.99.62]
  MESINF_0214: Extracellular solute-binding protein family 1 [K05813]
  MESINF_0276: ABC-type sugar transport system, periplasmic component [K05813]
  MESINF_0504: Extracellular solute-binding protein family 1 [K05813]
  MESINF_0535: putative Extracellular solute-binding protein [K05813]
  MESINF_2563: putative Glycerol-3-phosphate-binding periplasmic protein [K05813]
  ugpA (MESINF_0213): glycerol-3-phosphate transporter subunit; membrane component of ABC superfamily [K05814]
  MESINF_0536: ABC transporter permease [K05814]
  ugpE (MESINF_0212): glycerol-3-phosphate transporter subunit; membrane component of ABC superfamily [K05815]
  MESINF_0537: ABC-type sugar transport system, permease component [K05815]
  MESINF_1575: Phosphate binding protein [K02040]
  MESINF_1576: Phosphate ABC transporter, inner membrane subunit PstC [K02037]
  MESINF_1577: Phosphate ABC transporter, permease protein PstA [K02038]
  pstB (MESINF_1578): phosphate transporter subunit; ATP-binding component of ABC superfamily [K02036; EC 7.3.2.1]
  MESINF_0153: ABC-type branched-chain amino acid transport system, periplasmic component [K01999]
  MESINF_1526: ABC-type branched-chain amino acid transport system, periplasmic component [K01999]
  MESINF_2028: ABC-type branched-chain amino acid transport system, periplasmic component [K01999]
  MESINF_2506: ABC-type branched-chain amino acid transport system, periplasmic component [K01999]
  livH (MESINF_0154): leucine/isoleucine/valine transporter subunit; membrane component of ABC superfamily [K01997]
  MESINF_1527: Branched-chain amino acid ABC-type transport system, permease component [K01997]
  livH (MESINF_2029): leucine/isoleucine/valine transporter subunit; membrane component of ABC superfamily [K01997]
  MESINF_2505: Inner-membrane translocator [K01997]
  MESINF_0155: Inner-membrane translocator [K01998]
  MESINF_1528: Inner-membrane translocator [K01998]
  MESINF_2030: ABC-type branched-chain amino acid transport system, permease component [K01998]
  MESINF_2504: Inner-membrane translocator [K01998]
  livG (MESINF_0156): leucine/isoleucine/valine transporter subunit; ATP-binding component of ABC superfamily [K01995]
  livG (MESINF_1529): leucine/isoleucine/valine transporter subunit; ATP-binding component of ABC superfamily [K01995]
  livG (MESINF_2031): leucine/isoleucine/valine transporter subunit; ATP-binding component of ABC superfamily [K01995]
  MESINF_2503: ABC-type branched-chain amino acid transport systems, ATPase component [K01995]
  livF (MESINF_0157): leucine/isoleucine/valine transporter subunit; ATP-binding component of ABC superfamily [K01996]
  livF (MESINF_1530): leucine/isoleucine/valine transporter subunit; ATP-binding component of ABC superfamily [K01996]
  livF (MESINF_2032): leucine/isoleucine/valine transporter subunit; ATP-binding component of ABC superfamily [K01996]
  livF (MESINF_2502): leucine/isoleucine/valine transporter subunit; ATP-binding component of ABC superfamily [K01996]
  metQ (MESINF_0719): D-methionine-binding lipoprotein MetQ [K02073]
  metQ (MESINF_2755): DL-methionine transporter subunit; periplasmic-binding component of ABC superfamily [K02073]
  metI (MESINF_2757): DL-methionine transporter subunit; membrane component protein of ABC superfamily [K02072]
  metN (MESINF_2756): Methionine import ATP-binding protein MetN [K02071]
  oppA (MESINF_2487): ABC transporter periplasmic subunit [K15580]
  dppB (MESINF_2488): Dipeptide transport system permease protein DppB [K15581]
  oppC (MESINF_2489): oligopeptide transporter subunit; membrane component of ABC superfamily [K15582]
  oppD (MESINF_2490): oligopeptide transporter subunit; ATP-binding component of ABC superfamily [K15583]
  oppF (MESINF_2491): oligopeptide transporter subunit; ATP-binding component of ABC superfamily [K10823]
  MESINF_1011: Periplasmic solute binding protein [K09815]
  MESINF_1013: putative metal transport system membrane protein TM_0125 [K09816]
  MESINF_1012: putative metal transport system ATP-binding protein TM_0124 [K09817; EC 7.2.2.20]
  MESINF_0397: ABC-type cobalt transport system, permease component CbiQ [K16785]
  MESINF_2597: ABC transporter related protein [K16786; EC 7.-.-.-]
  MESINF_2598: ABC-type cobalt transport system, ATPase component [K16787; EC 7.-.-.-]
  MESINF_2440: putative ABC-type transport system, periplasmic component/surface lipoprotein [K23510]
  MESINF_0288: Inner-membrane translocator [K23511]
  MESINF_0287: putative ABC-type transport system, permease component [K23512]
  MESINF_0289: ATPase component of uncharacterized ABC-type transporter [K23513]
  MESINF_0584: ABC-type Na+ efflux pump, permease component [K09696]
  natA (MESINF_0583): ATP-binding transport protein NatA [K09697; EC 7.2.2.4]
  MESINF_0741: conserved membrane protein of unknown function [K09808]
  lolD (MESINF_0740): outer membrane-specific lipoprotein transporter subunit; ATP-binding component of ABC superfamily [K09810; EC 7.6.2.-]
  lptB (MESINF_0402): Lipopolysaccharide export system ATP-binding protein LptB [K06861; EC 7.5.2.5]
  MESINF_0852: conserved membrane protein of unknown function [K16905]
  MESINF_0853: conserved membrane protein of unknown function [K16906]
  MESINF_0854: putative enzyme [K16907; EC 7.6.2.-]
  MESINF_0072: ABC transporter related protein [K18889]
  MESINF_0071: ABC-type multidrug transport system, ATPase and permease component [K18890]
  MESINF_0787: ABC-type multidrug transport system, ATPase and permease component [K18887]
  yfiB (MESINF_2632): Uncharacterized ABC transporter ATP-binding protein YfiB [K18887]
  MESINF_0786: conserved membrane protein of unknown function [K18888]
  MESINF_2631: Uncharacterized ABC transporter ATP-binding protein TM_0288 [K18888]

The pathway described above: ABC transporters - Mesotoga infera
KEGG pathway minf02010
Class: Environmental Information Processing > Membrane transport
